Organism: Flavobacterium caseinilyticum. Proteins placed by automatic annotation (unreviewed entries).

Sub-pathway: IMP from 5-formamido-1-(5-phospho-D-ribosyl)imidazole-4-carboxamide
Step 1 of 1: IMP cyclohydrolase (EC 3.5.4.10); phosphoribosylaminoimidazolecarboxamide formyltransferase (EC 2.1.2.3). Genes: purH (E0F89_08870, A0A4R5AX73)
  IMP + H2O = 5-formamido-1-(5-phospho-D-ribosyl)imidazole-4-carboxamide [RHEA:18445]
  (6R)-10-formyltetrahydrofolate + 5-amino-1-(5-phospho-beta-D-ribosyl)imidazole-4-carboxamide = 5-formamido-1-(5-phospho-D-ribosyl)imidazole-4-carboxamide + (6S)-5,6,7,8-tetrahydrofolate [RHEA:22192]

Sub-pathway: N(1)-(5-phospho-D-ribosyl)glycinamide from 5-phospho-alpha-D-ribose 1-diphosphate
Step 2 of 2: phosphoribosylamine--glycine ligase (EC 6.3.4.13). Genes: purD (E0F89_00880, A0A4V2YUL5)
  5-phospho-beta-D-ribosylamine + glycine + ATP = N(1)-(5-phospho-beta-D-ribosyl)glycinamide + ADP + phosphate + H(+) [RHEA:17453]

Sub-pathway: N(2)-formyl-N(1)-(5-phospho-D-ribosyl)glycinamide from N(1)-(5-phospho-D-ribosyl)glycinamide (10-formyl THF route)
Step 1 of 1: phosphoribosylglycinamide formyltransferase 1 (EC 2.1.2.2). Genes: purN (E0F89_01615, A0A4V2YUP4)
  N(1)-(5-phospho-beta-D-ribosyl)glycinamide + (6R)-10-formyltetrahydrofolate = N(2)-formyl-N(1)-(5-phospho-beta-D-ribosyl)glycinamide + (6S)-5,6,7,8-tetrahydrofolate + H(+) [RHEA:15053]

Sub-pathway: N(2)-formyl-N(1)-(5-phospho-D-ribosyl)glycinamide from N(1)-(5-phospho-D-ribosyl)glycinamide (formate route)
Step 1 of 1: phosphoribosylglycinamide formyltransferase 2 (EC 6.3.1.21). Genes: purT (E0F89_03290, A0A4R5B1Z4)
  N(1)-(5-phospho-beta-D-ribosyl)glycinamide + formate + ATP = N(2)-formyl-N(1)-(5-phospho-beta-D-ribosyl)glycinamide + ADP + phosphate + H(+) [RHEA:24829]

Sub-pathway: 5-amino-1-(5-phospho-D-ribosyl)imidazole from N(2)-formyl-N(1)-(5-phospho-D-ribosyl)glycinamide
Step 1 of 2: phosphoribosylformylglycinamidine synthase (EC 6.3.5.3). Genes: purL (E0F89_15815, A0A4R5AR17)
  N(2)-formyl-N(1)-(5-phospho-beta-D-ribosyl)glycinamide + L-glutamine + ATP + H2O = 2-formamido-N(1)-(5-O-phospho-beta-D-ribosyl)acetamidine + L-glutamate + ADP + phosphate + H(+) [RHEA:17129]
Step 2 of 2: phosphoribosylformylglycinamidine cyclo-ligase (EC 6.3.3.1). Genes: E0F89_16675 (A0A4R5ATE9)
  2-formamido-N(1)-(5-O-phospho-beta-D-ribosyl)acetamidine + ATP = 5-amino-1-(5-phospho-beta-D-ribosyl)imidazole + ADP + phosphate + H(+) [RHEA:23032]

Sub-pathway: 5-amino-1-(5-phospho-D-ribosyl)imidazole-4-carboxylate from 5-amino-1-(5-phospho-D-ribosyl)imidazole (N5-CAIR route)
Step 1 of 2: 5-(carboxyamino)imidazole ribonucleotide synthase (EC 6.3.4.18). Genes: purK (E0F89_09880, A0A4R5AYX2)
  5-amino-1-(5-phospho-beta-D-ribosyl)imidazole + hydrogencarbonate + ATP = 5-carboxyamino-1-(5-phospho-D-ribosyl)imidazole + ADP + phosphate + 2 H(+) [RHEA:19317]
Step 2 of 2: 5-(carboxyamino)imidazole ribonucleotide mutase (EC 5.4.99.18). Genes: purE (E0F89_09875, A0A4R5ASC0)
  5-carboxyamino-1-(5-phospho-D-ribosyl)imidazole + H(+) = 5-amino-1-(5-phospho-D-ribosyl)imidazole-4-carboxylate [RHEA:13193]

Sub-pathway: 5-amino-1-(5-phospho-D-ribosyl)imidazole-4-carboxamide from 5-amino-1-(5-phospho-D-ribosyl)imidazole-4-carboxylate
Step 1 of 2: phosphoribosylaminoimidazolesuccinocarboxamide synthase (EC 6.3.2.6). Genes: purC (E0F89_11070, A0A4R5ATV4)
  5-amino-1-(5-phospho-D-ribosyl)imidazole-4-carboxylate + L-aspartate + ATP = (2S)-2-[5-amino-1-(5-phospho-beta-D-ribosyl)imidazole-4-carboxamido]succinate + ADP + phosphate + 2 H(+) [RHEA:22628]
Step 2 of 2: adenylosuccinate lyase (EC 4.3.2.2). Genes: E0F89_08170 (A0A4V2YUF5)
  (2S)-2-[5-amino-1-(5-phospho-beta-D-ribosyl)imidazole-4-carboxamido]succinate = 5-amino-1-(5-phospho-beta-D-ribosyl)imidazole-4-carboxamide + fumarate [RHEA:23920]
  N(6)-(1,2-dicarboxyethyl)-AMP = fumarate + AMP [RHEA:16853]

Pathway: IMP biosynthesis via de novo pathway (purine metabolism) in Flavobacterium caseinilyticum.
